UMP biosynthesis via salvage pathway in Caldibacillus debilis GB1

Class: Pyrimidine metabolism. Proteins placed by automatic annotation (unreviewed entries).

Sub-pathway: UMP from uracil
Step 1 of 1: uracil phosphoribosyltransferase (EC 2.4.2.9). Genes: upp (Cdeb_00523, A0A420VGL6)
  UMP + diphosphate = 5-phospho-alpha-D-ribose 1-diphosphate + uracil [RHEA:13017]

Sub-pathway: UMP from uridine
Step 1 of 1: uridine/cytidine kinase (EC 2.7.1.48). Genes: udk (Cdeb_01938, A0A420VC09)
  cytidine + ATP = CMP + ADP + H(+) [RHEA:24674]
  uridine + ATP = UMP + ADP + H(+) [RHEA:16825]
